Flavonoid biosynthesis in Vigna angularis var. angularis

Class: Secondary metabolite biosynthesis. Proteins placed by automatic annotation (unreviewed entries).

Other members. Genes: Vigan.01G206200 (VIGAN_01206200, A0A0S3R1J6), Vigan.02G142900 (VIGAN_02142900, A0A0S3RE72), Vigan.02G179100 (VIGAN_02179100, A0A0S3RF12), Vigan.03G251400 (VIGAN_03251400, A0A0S3RPF6), Vigan.04G214500 (VIGAN_04214500, A0A0S3RVX5), Vigan.04G232000 (VIGAN_04232000, A0A0S3RW78), Vigan.04G299800 (VIGAN_04299800, A0A0S3RXY0), Vigan.06G060800 (VIGAN_06060400, A0A0S3S9R1), Vigan.06G244500 (VIGAN_06244500, A0A0S3SE71), Vigan.07G213500 (VIGAN_07213500, A0A0S3SKC9), Vigan.08G010400 (VIGAN_08010400, A0A0S3SL63), Vigan.08G009500 (VIGAN_08009500, A0A0S3SL73), Vigan.08G009800 (VIGAN_08009800, A0A0S3SL77), Vigan.08G009600 (VIGAN_08009600, A0A0S3SLA4), Vigan.10G101300 (VIGAN_10101300, A0A0S3T2V5), Vigan.10G234000 (VIGAN_10234000, A0A0S3T6Z7), Vigan.10G233700 (VIGAN_10233700, A0A0S3T742)
